Caprolactam degradation - Ewingella americana
KEGG pathway eame00930
Organism: Ewingella americana (Prokaryotes > Bacteria > Enterobacteria > Ewingella)
Projected from a reference pathway through KEGG orthologs, so not all of it need apply to this organism.
Class: Metabolism > Xenobiotics biodegradation and metabolism

[Reactions]
epsilon-Caprolactone => 6-Hydroxyhexanoic acid. epsilon-Caprolactone + H2O <=> 6-Hydroxyhexanoic acid (R03751, EC 3.1.1.83). Catalysed by epsilon-lactone hydrolase: GXP68_12335.
5-Carboxy-2-pentenoyl-CoA => (3S)-3-Hydroxyadipyl-CoA. 5-Carboxy-2-pentenoyl-CoA + H2O <=> (3S)-3-Hydroxyadipyl-CoA (R06942, EC 4.2.1.17). Catalysed by 3-hydroxyacyl-CoA dehydrogenase / enoyl-CoA hydratase / 3-hydroxybutyryl-CoA epimerase: fadJ (GXP68_06425); 3-hydroxyacyl-CoA dehydrogenase / enoyl-CoA hydratase / 3-hydroxybutyryl-CoA epimerase / enoyl-CoA isomerase: fadB (GXP68_19900).
(3S)-3-Hydroxyadipyl-CoA => 3-Oxoadipyl-CoA. (3S)-3-Hydroxyadipyl-CoA + NAD+ <=> 3-Oxoadipyl-CoA + NADH + H+ (R06941, EC 1.1.1.35). Catalysed by 3-hydroxyacyl-CoA dehydrogenase / enoyl-CoA hydratase / 3-hydroxybutyryl-CoA epimerase: fadJ; 3-hydroxyacyl-CoA dehydrogenase / enoyl-CoA hydratase / 3-hydroxybutyryl-CoA epimerase / enoyl-CoA isomerase: fadB.

[Compounds on the reference map, across all species]
Cyclohexanone; Cyclohexylamine; Cyclohexanol; 2-Hydroxycyclohexan-1-one; N-(6-Aminohexanoyl)-6-aminohexanoate; epsilon-Caprolactone; 3-Oxoadipyl-CoA; 6-Aminohexanoate; Cyclohexylsulfamate; 6-Hydroxyhexan-6-olide; trans-1,2-Cyclohexanediol; 1,8-Diazacyclotetradecane-2,9-dione; Adipate semialdehyde; 6-Hydroxyhexanoic acid; Adipate; Cyclohexane-1,2-dione; epsilon-Caprolactam; Cyclohexane; N-Cyclohexylformamide; Cyclohexyl isocyanide; cis-1,2-Cyclohexanediol; Adipyl-CoA; 5-Carboxy-2-pentenoyl-CoA; (3S)-3-Hydroxyadipyl-CoA; [N-(6-Aminohexanoyl)]n; 6-Aminohexanoate cyclic oligomer

[Related pathways]
Benzoate degradation
